One subsystem of Gut microbiome atlas model msp_0528, a genome-scale metabolic model of unclassified Parabacteroides (metagenomic species pangenome msp_0528): 8 reactions.
The model file names no subsystems; reactions are grouped by the subsystem or pathway that their identifiers have in BiGG, VMH, KEGG or MetaCyc, so a group may be only a fragment of its pathway.

1. ATP:pyridoxal 5'-phosphotransferase, EC 2.7.1.35
   ATP + Pyridoxal => ADP + Pyridoxal phosphate  (cytosol)

2. Pyridoxine:NADP+ 4-oxidoreductase, EC 1.1.1.65
   NADPH + H+ + Pyridoxal => NADP + Pyridoxol  (cytosol)

3. 4-phospho-D-erythronate:NAD+ 2-oxidoreductase, EC 1.1.1.290
   NAD + 4-Phosphoerythronate <=> NADH + H+ + 2-Oxo-3-hydroxy-4-phosphobutanoate  (cytosol)

4. O-Phospho-4-hydroxy-L-threonine:2-oxoglutarate aminotransferase, EC 2.6.1.52
   2-Oxoglutarate + 4-(Phosphonooxy)-threonine <=> L-Glutamate + 2-Oxo-3-hydroxy-4-phosphobutanoate  (cytosol)

5. O-Phospho-4-hydroxy-L-threonine phospho-lyase (adding water), EC 4.2.3.1
   H2O + 4-(Phosphonooxy)-threonine => Phosphate + H+ + 4-Hydroxy-L-threonine  (cytosol)

6. NAD-dependent threonine 4-phosphate dehydrogenase, EC 1.1.1.262
   NAD + 4-(Phosphonooxy)-threonine <=> NADH + H+ + 2-Amino-3-oxo-4-phosphonooxybutyrate  (cytosol)

7. rxn05116
   H+ + 2-Amino-3-oxo-4-phosphonooxybutyrate => CO2 + 3-Amino-2-oxopropyl phosphate  (cytosol)

8. pyridoxine 5'-phosphate synthase, EC 2.6.99.2
   1-deoxy-D-xylulose5-phosphate + 3-Amino-2-oxopropyl phosphate => 2 H2O + Phosphate + 2 H+ + Pyridoxine phosphate  (cytosol)

Subsystem: Vitamin B6 metabolism